A KEGG organism pathway
Organism: Enterobacter chengduensis (Prokaryotes > Bacteria > Enterobacteria > Enterobacter)
Genes are placed on KEGG's reference pathway by orthology. The organism may not use every step.

Reaction sequence 1 (genes listed for only part of it)
1) GTP => Formamidopyrimidine nucleoside triphosphate. GTP + H2O <=> Formamidopyrimidine nucleoside triphosphate (R00428, EC 3.5.4.16). Catalysed by GTP cyclohydrolase IA: folE (FY206_16695).
2) Formamidopyrimidine nucleoside triphosphate => 2,5-Diaminopyrimidine nucleoside triphosphate. Formamidopyrimidine nucleoside triphosphate + H2O <=> 2,5-Diaminopyrimidine nucleoside triphosphate + Formate (R05046, EC 3.5.4.16). Catalysed by GTP cyclohydrolase IA: folE.
3) 2,5-Diaminopyrimidine nucleoside triphosphate <=> 2,5-Diamino-6-(5'-triphosphoryl-3',4'-trihydroxy-2'-oxopentyl)-amino-4-oxopyrimidine (R05048, EC 3.5.4.16). Catalysed by GTP cyclohydrolase IA: folE.
4) 2,5-Diamino-6-(5'-triphosphoryl-3',4'-trihydroxy-2'-oxopentyl)-amino-4-oxopyrimidine => 7,8-Dihydroneopterin 3'-triphosphate. 7,8-Dihydroneopterin 3'-triphosphate + H2O <=> 2,5-Diamino-6-(5'-triphosphoryl-3',4'-trihydroxy-2'-oxopentyl)-amino-4-oxopyrimidine (R04639, EC 3.5.4.16). Catalysed by GTP cyclohydrolase IA: folE.
5) 7,8-Dihydroneopterin 3'-triphosphate => Dihydroneopterin phosphate. 7,8-Dihydroneopterin 3'-triphosphate + H2O <=> Dihydroneopterin phosphate + Diphosphate (R04638, EC 3.6.1.67). Catalysed by dihydroneopterin triphosphate diphosphatase: nudB (FY206_14740).
6) Dihydroneopterin phosphate => 7,8-Dihydroneopterin. Reaction R04621. No gene is listed for this step.
- Alternative to steps 5-6: 7,8-Dihydroneopterin 3'-triphosphate => 7,8-Dihydroneopterin. 7,8-Dihydroneopterin 3'-triphosphate + 3 H2O <=> 7,8-Dihydroneopterin + 3 Orthophosphate (R04620, EC 3.1.3.1). Catalysed by alkaline phosphatase: phoA (FY206_06000).
7) 7,8-Dihydroneopterin => 6-(Hydroxymethyl)-7,8-dihydropterin. 7,8-Dihydroneopterin <=> Glycolaldehyde + 6-(Hydroxymethyl)-7,8-dihydropterin (R03504, EC 4.1.2.25). Catalysed by 7,8-dihydroneopterin aldolase/epimerase/oxygenase: folB (FY206_21065).
8) 6-(Hydroxymethyl)-7,8-dihydropterin => 6-Hydroxymethyl-7,8-dihydropterin diphosphate. ATP + 6-(Hydroxymethyl)-7,8-dihydropterin <=> AMP + 6-Hydroxymethyl-7,8-dihydropterin diphosphate (R03503, EC 2.7.6.3). Catalysed by 2-amino-4-hydroxy-6-hydroxymethyldihydropteridine diphosphokinase: folK (FY206_04590).
9) From the product of step 7: 6-(Hydroxymethyl)-7,8-dihydropterin => Dihydropteroate. 6-(Hydroxymethyl)-7,8-dihydropterin + 4-Aminobenzoate <=> Dihydropteroate + H2O (R03066, EC 2.5.1.15). Catalysed by dihydropteroate synthase: folP (FY206_21750).
10) From the product of step 8: 6-Hydroxymethyl-7,8-dihydropterin diphosphate => Dihydropteroate. 6-Hydroxymethyl-7,8-dihydropterin diphosphate + 4-Aminobenzoate <=> Diphosphate + Dihydropteroate (R03067, EC 2.5.1.15). Catalysed by dihydropteroate synthase: folP.
11) Dihydropteroate => Dihydrofolate. ATP + Dihydropteroate + L-Glutamate <=> ADP + Orthophosphate + Dihydrofolate (R02237, EC 6.3.2.12, 6.3.2.17). Catalysed by dihydrofolate synthase / folylpolyglutamate synthase: folC (FY206_17320).
12) Dihydrofolate <=> Tetrahydrofolate. Tetrahydrofolate + NAD+ <=> Dihydrofolate + NADH + H+ (R00936, EC 1.5.1.3). Catalysed by dihydrofolate reductase: folA (FY206_04075); dihydromonapterin reductase / dihydrofolate reductase: folM (FY206_11250). Alternatively: Tetrahydrofolate + NADP+ <=> Dihydrofolate + NADPH + H+ (R00939, EC 1.5.1.3). Catalysed by dihydrofolate reductase: folA; dihydromonapterin reductase / dihydrofolate reductase: folM.

Reaction sequence 2
1) GTP => Formamidopyrimidine nucleoside triphosphate. Reaction R00428 (folE), as in step 1 of reaction sequence 1.
2) Formamidopyrimidine nucleoside triphosphate => 2,5-Diaminopyrimidine nucleoside triphosphate. Reaction R05046 (folE), as in step 2 of reaction sequence 1.
3) 2,5-Diaminopyrimidine nucleoside triphosphate => 2,5-Diamino-6-(5'-triphosphoryl-3',4'-trihydroxy-2'-oxopentyl)-amino-4-oxopyrimidine. Reaction R05048 (folE), as in step 3 of reaction sequence 1.
4) 2,5-Diamino-6-(5'-triphosphoryl-3',4'-trihydroxy-2'-oxopentyl)-amino-4-oxopyrimidine => 7,8-Dihydroneopterin 3'-triphosphate. Reaction R04639 (folE), as in step 4 of reaction sequence 1.
5) 7,8-Dihydroneopterin 3'-triphosphate => 6-Carboxy-5,6,7,8-tetrahydropterin. 7,8-Dihydroneopterin 3'-triphosphate + H2O <=> 6-Carboxy-5,6,7,8-tetrahydropterin + Acetaldehyde + Triphosphate (R09959, EC 4.1.2.50). Catalysed by 6-pyruvoyltetrahydropterin/6-carboxytetrahydropterin synthase: queD (FY206_19580).
6) 6-Carboxy-5,6,7,8-tetrahydropterin => 7-Carboxy-7-carbaguanine. 6-Carboxy-5,6,7,8-tetrahydropterin <=> 7-Carboxy-7-carbaguanine + Ammonia (R10002, EC 4.3.99.3). Catalysed by 7-carboxy-7-deazaguanine synthase: queE (FY206_19585).
7) 7-Carboxy-7-carbaguanine => 7-Cyano-7-carbaguanine. 2 ATP + Ammonia + 7-Carboxy-7-carbaguanine <=> 2 AMP + 2 Diphosphate + 7-Cyano-7-carbaguanine (R09978, EC 6.3.4.20). Catalysed by 7-cyano-7-deazaguanine synthase: queC (FY206_06325).
8) 7-Cyano-7-carbaguanine => 7-Aminomethyl-7-carbaguanine. 7-Aminomethyl-7-carbaguanine + 2 NADP+ <=> 7-Cyano-7-carbaguanine + 2 NADPH + 2 H+ (R07605, EC 1.7.1.13). Catalysed by 7-cyano-7-deazaguanine reductase: queF (FY206_19685).

Reaction sequence 3
1) GTP => (8S)-3',8-Cyclo-7,8-dihydroguanosine 5'-triphosphate. GTP + S-Adenosyl-L-methionine + Reduced acceptor <=> (8S)-3',8-Cyclo-7,8-dihydroguanosine 5'-triphosphate + 5'-Deoxyadenosine + L-Methionine + Acceptor (R09394, EC 4.1.99.22). Catalysed by GTP 3',8-cyclase: moaA (FY206_07950).
2) (8S)-3',8-Cyclo-7,8-dihydroguanosine 5'-triphosphate => Precursor Z. (8S)-3',8-Cyclo-7,8-dihydroguanosine 5'-triphosphate + H2O <=> Precursor Z + Diphosphate (R11372, EC 4.6.1.17). Catalysed by cyclic pyranopterin monophosphate synthase: moaC (FY206_07960).
3) Precursor Z => Molybdopterin. Precursor Z + 2 Thiocarboxy-[sulfur-carrier protein] <=> Molybdopterin + 2 Sulfur-carrier protein (R09395, EC 2.8.1.12). Catalysed by molybdopterin synthase catalytic subunit: moaE (FY206_07970).
4) Molybdopterin => Adenylated molybdopterin. ATP + Molybdopterin <=> Diphosphate + Adenylated molybdopterin (R09726, EC 2.7.7.75). Catalysed by molybdopterin adenylyltransferase: moaB (FY206_07955); molybdopterin adenylyltransferase: FY206_03970.
5) Adenylated molybdopterin => Molybdoenzyme molybdenum cofactor. Adenylated molybdopterin + Molybdate <=> Molybdoenzyme molybdenum cofactor + AMP + H2O (R09735, EC 2.10.1.1). Catalysed by molybdopterin molybdotransferase: moeA (FY206_08240).

Further reactions
- GTP => 2,5-Diamino-6-(5-phospho-D-ribosylamino)pyrimidin-4(3H)-one. GTP + 4 H2O <=> Formate + 2,5-Diamino-6-(5-phospho-D-ribosylamino)pyrimidin-4(3H)-one + 2 Orthophosphate (R00425, EC 3.5.4.25). Catalysed by GTP cyclohydrolase II: ribA (FY206_13640).
- 7,8-Dihydroneopterin 3'-triphosphate => 6-Pyruvoyltetrahydropterin. 7,8-Dihydroneopterin 3'-triphosphate <=> 6-Pyruvoyltetrahydropterin + Triphosphate (R04286, EC 4.2.3.12). Catalysed by 6-pyruvoyltetrahydropterin/6-carboxytetrahydropterin synthase: queD.
- 7,8-Dihydroneopterin 3'-triphosphate <=> 7,8-Dihydromonapterin 3'-triphosphate (R11082, EC 5.1.99.7). Catalysed by D-erythro-7,8-dihydroneopterin triphosphate epimerase: folX (FY206_17260).
- 7,8-Dihydroneopterin => 7,8-Dihydroxanthopterin. 7,8-Dihydroneopterin + Oxygen <=> 7,8-Dihydroxanthopterin + Formate + Glycolaldehyde (R11037, EC 1.13.11.81). Catalysed by 7,8-dihydroneopterin aldolase/epimerase/oxygenase: folB.
- 7,8-Dihydroneopterin <=> 7,8-Dihydromonapterin (R11073, EC 5.1.99.8). Catalysed by 7,8-dihydroneopterin aldolase/epimerase/oxygenase: folB.
- 7,8-Dihydromonapterin => 5,6,7,8-Tetrahydromonapterin. 5,6,7,8-Tetrahydromonapterin + NADP+ <=> 7,8-Dihydromonapterin + NADPH + H+ (R11019, EC 1.5.1.50). Catalysed by dihydromonapterin reductase / dihydrofolate reductase: folM.
- 4-(beta-D-Ribofuranosyl)aniline 5'-phosphate + 6-Hydroxymethyl-7,8-dihydropterin diphosphate => N-[(7,8-Dihydropterin-6-yl)methyl]-4-(beta-D-ribofuranosyl)aniline 5'-phosphate. 6-Hydroxymethyl-7,8-dihydropterin diphosphate + 4-(beta-D-Ribofuranosyl)aniline 5'-phosphate <=> N-[(7,8-Dihydropterin-6-yl)methyl]-4-(beta-D-ribofuranosyl)aniline 5'-phosphate + Diphosphate (R10339, EC 2.5.1.105). Catalysed by 7,8-dihydropterin-6-yl-methyl-4-(beta-D-ribofuranosyl)aminobenzene 5'-phosphate synthase: FY206_24685.
- Dihydrofolate <=> Folate. Dihydrofolate + NAD+ <=> Folate + NADH + H+ (R02235, EC 1.5.1.3). Catalysed by dihydrofolate reductase: folA.
- Folate => Tetrahydrofolate. Tetrahydrofolate + 2 NAD+ <=> Folate + 2 NADH + 2 H+ (R00937, EC 1.5.1.3). Catalysed by dihydrofolate reductase: folA.
- Tetrahydrofolate <=> THF-L-glutamate. ATP + Tetrahydrofolate + L-Glutamate <=> ADP + Orthophosphate + THF-L-glutamate (R00942, EC 6.3.2.17). Catalysed by dihydrofolate synthase / folylpolyglutamate synthase: folC.
- Folate => Tetrahydrofolate. Tetrahydrofolate + 2 NADP+ <=> Folate + 2 NADPH + 2 H+ (R00940, EC 1.5.1.3). Catalysed by dihydrofolate reductase: folA.
- Dihydrofolate <=> Folate. Dihydrofolate + NADP+ <=> Folate + NADPH + H+ (R02236, EC 1.5.1.3). Catalysed by dihydrofolate reductase: folA.
- 7,8-Dihydrobiopterin => Tetrahydrobiopterin. Tetrahydrobiopterin + NADP+ <=> 7,8-Dihydrobiopterin + NADPH + H+ (R11765, EC 1.5.1.3). Catalysed by dihydrofolate reductase: folA.
- Molybdoenzyme molybdenum cofactor => Guanylyl molybdenum cofactor. Molybdoenzyme molybdenum cofactor + GTP <=> Guanylyl molybdenum cofactor + Diphosphate (R11581, EC 2.7.7.77). Catalysed by molybdenum cofactor guanylyltransferase: mobA (FY206_24380).
- Chorismate => 4-Amino-4-deoxychorismate. Chorismate + L-Glutamine <=> 4-Amino-4-deoxychorismate + L-Glutamate (R01716, EC 2.6.1.85). Catalysed by para-aminobenzoate synthetase component II: pabA (FY206_22665); para-aminobenzoate synthetase component I: pabB (FY206_14545).
- 4-Amino-4-deoxychorismate => 4-Aminobenzoate. 4-Amino-4-deoxychorismate <=> 4-Aminobenzoate + Pyruvate (R05553, EC 4.1.3.38). Catalysed by 4-amino-4-deoxychorismate lyase: pabC (FY206_09945).
- THF-polyglutamate <=> THF-polyglutamate. ATP + THF-polyglutamate(n) + L-Glutamate <=> ADP + Orthophosphate + THF-polyglutamate(n+1) (R04241, EC 6.3.2.17). Catalysed by dihydrofolate synthase / folylpolyglutamate synthase: folC.

The pathway described above: Folate biosynthesis - Enterobacter chengduensis
KEGG pathway echg00790
Class: Metabolism > Metabolism of cofactors and vitamins

Modules complete in this genome
- Tetrahydrofolate biosynthesis, GTP => THF (M00126)
- Molybdenum cofactor biosynthesis, GTP => molybdenum cofactor (M00880)
- PreQ1 biosynthesis, GTP => 7-Aminomethyl-7-deazaguanine (M00988)
